A KEGG organism pathway
Organism: Streptococcus gwangjuensis (Prokaryotes > Bacteria > Bacilli > Streptococcus)
Projected from a reference pathway through KEGG orthologs, so not all of it need apply to this organism.

Genes
  D7D53_06795: 16S ribosomal RNA [K01977]
  D7D53_08025: 16S ribosomal RNA [K01977]
  D7D53_08195: 16S ribosomal RNA [K01977]
  D7D53_09005: 16S ribosomal RNA [K01977]
  D7D53_06785: 23S ribosomal RNA [K01980]
  D7D53_08015: 23S ribosomal RNA [K01980]
  D7D53_08185: 23S ribosomal RNA [K01980]
  D7D53_08995: 23S ribosomal RNA [K01980]
  rrf (D7D53_06780): 5S ribosomal RNA [K01985]
  rrf (D7D53_08010): 5S ribosomal RNA [K01985]
  rrf (D7D53_08180): 5S ribosomal RNA [K01985]
  rrf (D7D53_08990): 5S ribosomal RNA [K01985]
  rpsA (D7D53_02890): 30S ribosomal protein S1 [K02945]
  rpsB (D7D53_09220): 30S ribosomal protein S2 [K02967]
  D7D53_09935: 30S ribosomal protein S3 [K02982]
  D7D53_08585: 30S ribosomal protein S4 [K02986]
  D7D53_00030: 30S ribosomal protein S5 [K02988]
  D7D53_05790: 30S ribosomal protein S6 [K02990]
  D7D53_00460: 30S ribosomal protein S7 [K02992]
  D7D53_00015: 30S ribosomal protein S8 [K02994]
  D7D53_07420: 30S ribosomal protein S9 [K02996]
  D7D53_09900: 30S ribosomal protein S10 [K02946]
  D7D53_00070: 30S ribosomal protein S11 [K02948]
  D7D53_00455: 30S ribosomal protein S12 [K02950]
  D7D53_00065: 30S ribosomal protein S13 [K02952]
  D7D53_00010: 30S ribosomal protein S14 type Z [K02954]
  D7D53_06055: 30S ribosomal protein S15 [K02956]
  D7D53_05030: 30S ribosomal protein S16 [K02959]
  D7D53_09950: 30S ribosomal protein S17 [K02961]
  rpsR (D7D53_05780): 30S ribosomal protein S18 [K02963]
  D7D53_09925: 30S ribosomal protein S19 [K02965]
  D7D53_02755: 30S ribosomal protein S20 [K02968]
  D7D53_05475: 30S ribosomal protein S21 [K02970]
  D7D53_01505: 50S ribosomal protein L1 [K02863]
  D7D53_09920: 50S ribosomal protein L2 [K02886]
  D7D53_09905: 50S ribosomal protein L3 [K02906]
  D7D53_09910: 50S ribosomal protein L4 [K02926]
  D7D53_00005: 50S ribosomal protein L5 [K02931]
  D7D53_00020: 50S ribosomal protein L6 [K02933]
  D7D53_09265: 50S ribosomal protein L9 [K02939]
  D7D53_05140: 50S ribosomal protein L10 [K02864]
  rplK (D7D53_01500): 50S ribosomal protein L11 [K02867]
  D7D53_05135: 50S ribosomal protein L7/L12 [K02935]
  D7D53_07425: 50S ribosomal protein L13 [K02871]
  D7D53_09955: 50S ribosomal protein L14 [K02874]
  D7D53_00040: 50S ribosomal protein L15 [K02876]
  D7D53_09940: 50S ribosomal protein L16 [K02878]
  D7D53_00080: 50S ribosomal protein L17 [K02879]
  D7D53_00025: 50S ribosomal protein L18 [K02881]
  D7D53_02715: 50S ribosomal protein L19 [K02884]
  D7D53_03190: 50S ribosomal protein L20 [K02887]
  rplU (D7D53_03060): 50S ribosomal protein L21 [K02888]
  D7D53_09930: 50S ribosomal protein L22 [K02890]
  D7D53_09915: 50S ribosomal protein L23 [K02892]
  D7D53_09960: 50S ribosomal protein L24 [K02895]
  D7D53_03070: 50S ribosomal protein L27 [K02899]
  D7D53_00405: 50S ribosomal protein L28 [K02902]
  D7D53_09945: 50S ribosomal protein L29 [K02904]
  D7D53_00035: 50S ribosomal protein L30 [K02907]
  D7D53_02685: 50S ribosomal protein L31 type B [K02909]
  rpmF (D7D53_08515): 50S ribosomal protein L32 [K02911]
  rpmG (D7D53_03340): 50S ribosomal protein L33 [K02913]
  rpmG (D7D53_08220): 50S ribosomal protein L33 [K02913]
  rpmG (D7D53_08520): 50S ribosomal protein L33 [K02913]
  D7D53_07755: 50S ribosomal protein L34 [K02914]
  D7D53_03185: 50S ribosomal protein L35 [K02916]
  D7D53_00060: 50S ribosomal protein L36 [K02919]

Name of this pathway: Ribosome - Streptococcus gwangjuensis
KEGG pathway sgw03010
Class: Genetic Information Processing > Translation
